di-trans,poly-cis-undecaprenyl phosphate biosynthesis

Organism: Dokdonia sp. MED134
Source: GCF_000152925Cyc (gene list; steps from MetaCyc) (computationally predicted pathway/genome database)

Reaction steps:
1. (2E,6E)-farnesyl diphosphate + 8 3-methylbut-3-en-1-yl diphosphate => di-trans,octa-cis-undecaprenyl diphosphate + 8 diphosphate (EC 2.5.1.31; RXN-8999)
2. di-trans,octa-cis-undecaprenyl diphosphate + H2O => H+ + di-trans,octa-cis-undecaprenyl phosphate + phosphate (EC 3.6.1.27; UNDECAPRENYL-DIPHOSPHATASE-RXN; location: periplasm (sensu Gram-negative Bacteria), cytosol)

Genes (2): MED134_RS07525, MED134_RS09600

Identifier: PWY-5785
Synonyms: di-trans; poly-cis-undecaprenyl phosphate biosynthesis
Pathway class: Lipid Anchor Biosynthesis; Polyprenyl Biosynthesis
Part of: polyisoprenoid biosynthesis (E. coli)
Linked pathways: di-trans,octa-cis-undecaprenyl phosphate -> enterobacterial common antigen biosynthesis; (2E,6E)-farnesyl diphosphate -> trans, trans-farnesyl diphosphate biosynthesis
Expected taxonomic range: Bacteria
